Organism: Eucalyptus grandis
Source: MapMan bin assignment (PLAZA 5.0)

Genes assigned to this bin (1):
- LOC104454339 (delta-1-pyrroline-5-carboxylate synthase)

MapMan bin: Amino acid metabolism > biosynthesis > glutamate family > glutamate-derived amino acids > proline > main pathway > pyrroline-5-carboxylate synthetase
Identifier: 4.1.1.1.4.1.1
Parent bin: Amino acid metabolism > biosynthesis > glutamate family > glutamate-derived amino acids > proline > main pathway
